CTP biosynthesis via salvage pathway in Planococcus versutus

Class: Pyrimidine metabolism. Proteins placed by automatic annotation (unreviewed entries).

Sub-pathway: CTP from cytidine
Step 1 of 3: uridine/cytidine kinase (EC 2.7.1.48). Genes: udk (I858_000695, A0A1B1RXC9)
  uridine + ATP = UMP + ADP + H(+) [RHEA:16825]
  cytidine + ATP = CMP + ADP + H(+) [RHEA:24674]
